Menaquinone biosynthesis in Mola mola

Class: Quinol/quinone metabolism. Proteins placed by automatic annotation (unreviewed entries).

Member: 4-hydroxybenzoate polyprenyltransferase (EC 2.5.1.39). Genes: ENSMMOG00000015208.1 (A0A3Q3WPW5)
  menadiol + (2E,6E,10E)-geranylgeranyl diphosphate = menaquinol-4 + diphosphate [RHEA:74083]
  all-trans-decaprenyl diphosphate + 4-hydroxybenzoate = 4-hydroxy-3-(all-trans-decaprenyl)benzoate + diphosphate [RHEA:44564]
